Ethanolamine degradation in Aliidongia dinghuensis

Class: Amine and polyamine degradation. Proteins placed by automatic annotation (unreviewed entries).

Member: ethanolamine ammonia-lyase (EC 4.3.1.7). Genes: eutC (GCM10011611_28780, A0A8J2YTX0), eutB (GCM10011611_28790, A0A8J3E442)
  ethanolamine = acetaldehyde + NH4(+) [RHEA:15313]
